Organism: Punica granatum
Source: MapMan bin assignment (PLAZA 5.0)

Subunit a (3):
PGR083G1449 PGR142G3690 PGR119G1527

Subunit c (5):
PGR031G3618, PGR042G2370, PGR044G2143, PGR083G0663, PGR119G0266

Subunit d (1):
PGR142G1484

Subunit e (2):
PGR083G1538, PGR031G2647

MapMan bin: Solute transport > primary active transport > V-type ATPase complex > membrane V0 subcomplex
Identifier: 24.1.1.1
Parent bin: Solute transport > primary active transport > V-type ATPase complex
Child terms with annotated genes: Solute transport > primary active transport > V-type ATPase complex > membrane V0 subcomplex > subunit a (3); Solute transport > primary active transport > V-type ATPase complex > membrane V0 subcomplex > subunit c (5); Solute transport > primary active transport > V-type ATPase complex > membrane V0 subcomplex > subunit d (1); Solute transport > primary active transport > V-type ATPase complex > membrane V0 subcomplex > subunit e (2)
